Pentose phosphate pathway in Alkalibacter rhizosphaerae ES005

Genome GCF_017352215.1 (Clostridia); 5 of 8 orthologous groups present.

- Zwf, Glucose-6-phosphate dehydrogenase (COG0364; EC 1.1.1.49): J0B03_RS00615 (WP_207299969.1, 498 aa)
- Rpe, Ribulose-5-phosphate 3-epimerase (COG0036; EC 5.1.3.1): J0B03_RS07025 (WP_207298930.1, 216 aa)
- RpiB, Ribose 5-phosphate isomerase B (COG0698; EC 5.3.1.6): J0B03_RS04440 (WP_207300652.1, 149 aa), J0B03_RS10065 (WP_207299476.1, 151 aa)
- TktA, Transketolase (COG0021; EC 2.2.1.1): J0B03_RS10020 (WP_207299467.1, 660 aa)
- TalB, Transaldolase (COG0176; EC 2.2.1.2): J0B03_RS09830 (WP_207299431.1, 211 aa)
Not found in this genome: Pgl (COG0363), Gnd (COG0362), RpiA (COG0120)
